# Folate transport and metabolism - Hymenobacter oligotrophus
KEGG pathway hyh04981
Organism: Hymenobacter oligotrophus (Prokaryotes > Bacteria > Bacteroidota > Hymenobacter)
Genes are placed on KEGG's reference pathway by orthology. The organism may not use every step.
Class: Organismal Systems > Digestive system

Genes:
  D3Y59_12180: 5-formyltetrahydrofolate cyclo-ligase [K01934; EC 6.3.3.2]
  D3Y59_02085: dihydrofolate reductase [K00287; EC 1.5.1.3]
  D3Y59_13380: serine hydroxymethyltransferase [K00600; EC 2.1.2.1]
  D3Y59_04035: thymidylate synthase [K00560; EC 2.1.1.45]
  D3Y59_12555: methionine synthase [K00548; EC 2.1.1.13]
